Leisingera sp. M523
===================

Carbohydrate-active enzymes of this genome, by CAZy family (locus or protein name [GenBank protein]).
Taxonomy ID: 2867013
Lineage: cellular organisms; Bacteria; Pseudomonadati; Pseudomonadota; Alphaproteobacteria; Rhodobacterales; Roseobacteraceae; Leisingera; unclassified Leisingera
Glycoside Hydrolases (GH) in 17 proteins; GlycosylTransferases (GT) in 39 proteins; Carbohydrate Esterases (CE) in 1 proteins; Carbohydrate-Binding Modules (CBM) in 4 proteins

GH3 (1): K3557_06210 (NagZ) [UWQ30133.1]
GH23 (4): K3557_09455 [UWQ30731.1]; K3557_15825 [UWQ28225.1]; K3557_03305 [UWQ29603.1]; K3557_07650 [UWQ30394.1]
GH24 (1): K3557_05070 [UWQ29922.1]
GH25 (1): K3557_14860 [UWQ28048.1]
GH102 (1): K3557_18730 [UWQ28745.1]
GH103 (4): K3557_10720 [UWQ27304.1]; K3557_17150 [UWQ28468.1]; K3557_18105 [UWQ28630.1]; K3557_07580 [UWQ30381.1]
GH108 (1): K3557_08160 [UWQ30489.1]
GH186 (1): K3557_09860 [UWQ30808.1]
GHnc (3): K3557_19720 [UWQ28924.1]; K3557_01030 [UWQ29201.1]; K3557_00355 [UWQ29088.1]
GT1 (2): K3557_15555 [UWQ30999.1]; K3557_15575 [UWQ28177.1]
GT2 (9): K3557_15685 [UWQ28198.1]; K3557_09865 (MdoH) [UWQ30809.1]; K3557_02595 [UWQ29468.1]; K3557_17815 [UWQ28577.1]; K3557_03570 [UWQ29652.1]; K3557_04655 [UWQ29846.1]; K3557_02935 [UWQ29530.1]; K3557_02890 [UWQ29523.1]; K3557_02915 [UWQ29528.1]
GT4 (4): K3557_15560 [UWQ28174.1]; K3557_15565 [UWQ28175.1]; K3557_11535 [UWQ27449.1]; K3557_02885 [UWQ29522.1]
GT14 (2): K3557_16085 [UWQ28272.1]; K3557_19135 [UWQ28822.1]
GT19 (1): K3557_09355 (LpxB) [UWQ30943.1]
GT25 (1): K3557_14305 [UWQ27940.1]
GT26 (1): K3557_02930 [UWQ30886.1]
GT28 (1): K3557_11815 [UWQ27501.1]
GT30 (2): K3557_19560 [UWQ28894.1]; K3557_11530 [UWQ27448.1]
GT32 (2): K3557_12890 [UWQ27696.1]; K3557_16270 [UWQ28305.1]
GT41 (2): K3557_16850 [UWQ28411.1]; K3557_08030 (fragment) [UWQ30465.1]
GT51 (4): K3557_20005 (PbpC) [UWQ28978.1]; K3557_16025 [UWQ28262.1]; K3557_18515 (MtgA) [UWQ28707.1]; K3557_10780 [UWQ27315.1]
GT107+GT107 (1): K3557_12350 [UWQ27599.1]
GT119 (2): K3557_01005 (RodA) [UWQ29196.1]; K3557_11820 (FtsW) [UWQ27502.1]
GTnc (5): K3557_19130 [UWQ31036.1]; K3557_12895 [UWQ27697.1]; K3557_11075 [UWQ27363.1]; K3557_19125 [UWQ28821.1]; K3557_17090 [UWQ28457.1]
CE11 (1): K3557_11770 (LpxC) [UWQ27492.1]
CBM50 (3): K3557_03055 [UWQ29554.1]; K3557_07370 [UWQ30343.1]; K3557_03050 [UWQ29553.1]
CBM50+CBM50 (1): K3557_11195 [UWQ27385.1]